# Coenzyme metabolism > iron-sulfur cluster assembly machinery > cytosolic CIA system > assembly phase > electron donor complex > component TAH18

Organism: Citrus clementina
Source: MapMan bin assignment (PLAZA 5.0)

Genes assigned to this bin (1):
- LOC18042901 (NADPH-dependent diflavin oxidoreductase 1)

Identifier: 7.11.3.1.1.2
Parent bin: Coenzyme metabolism > iron-sulfur cluster assembly machinery > cytosolic CIA system > assembly phase > electron donor complex
